A KEGG organism pathway
Organism: Leptolyngbya sp. NIES-3755 (Prokaryotes > Bacteria > Cyanobacteriota > Leptolyngbya)
The steps and any description are KEGG's general ones. This genome's genes are matched to them by orthology.

Reaction sequence 1 (genes listed for only part of it)
Step 1: Acetyl-CoA + Oxaloacetate <=> Citrate. Citrate + CoA <=> Acetyl-CoA + H2O + Oxaloacetate (R00351, EC 2.3.3.1). Catalysed by citrate synthase: LEP3755_23200.
Step 2: Citrate <=> cis-Aconitate. Citrate <=> cis-Aconitate + H2O (R01325, EC 4.2.1.3). Catalysed by aconitate hydratase 2 / 2-methylisocitrate dehydratase: LEP3755_57650.
Step 3: cis-Aconitate <=> Isocitrate. Isocitrate <=> cis-Aconitate + H2O (R01900, EC 4.2.1.3). Catalysed by aconitate hydratase 2 / 2-methylisocitrate dehydratase: LEP3755_57650.
Step 4: Isocitrate => Glyoxylate. Reaction R00479. No gene is listed for this step.
Step 5: Acetyl-CoA + Glyoxylate => (S)-Malate. Reaction R00472 or R00473 then R10612. No gene is listed for this step.
Step 6: (S)-Malate <=> Oxaloacetate. (S)-Malate + NAD+ <=> Oxaloacetate + NADH + H+ (R00342, EC 1.1.1.37). Catalysed by malate dehydrogenase: LEP3755_26010.

Further reactions
- D-Ribulose 1,5-bisphosphate => 2-Phosphoglycolate + 3-Phospho-D-glycerate. D-Ribulose 1,5-bisphosphate + Oxygen <=> 3-Phospho-D-glycerate + 2-Phosphoglycolate (R03140, EC 4.1.1.39). Catalysed by ribulose-bisphosphate carboxylase large chain: LEP3755_50110; ribulose-bisphosphate carboxylase small chain: LEP3755_50130.
- 2-Phosphoglycolate => Glycolate. 2-Phosphoglycolate + H2O <=> Glycolate + Orthophosphate (R01334, EC 3.1.3.18). Catalysed by phosphoglycolate phosphatase: LEP3755_58300, LEP3755_00370.
- Glycolate + Oxygen <=> Glyoxylate + Hydrogen peroxide (R00475, EC 1.1.3.15). Catalysed by glycolate dehydrogenase FAD-linked subunit: LEP3755_06470; glycolate dehydrogenase FAD-binding subunit: LEP3755_40300; glycolate dehydrogenase iron-sulfur subunit: LEP3755_40290.
- Glycine => L-Serine. 5,10-Methylenetetrahydrofolate + Glycine + H2O <=> Tetrahydrofolate + L-Serine (R00945, EC 2.1.2.1). Catalysed by glycine hydroxymethyltransferase: LEP3755_41580.
- D-Glycerate => 3-Phospho-D-glycerate. ATP + D-Glycerate <=> ADP + 3-Phospho-D-glycerate (R01514, EC 2.7.1.31). Catalysed by D-glycerate 3-kinase: LEP3755_58400.
- Glycine => Ammonia. Glycine + Tetrahydrofolate + NAD+ <=> 5,10-Methylenetetrahydrofolate + Ammonia + CO2 + NADH + H+ (R01221, EC 1.4.1.27). Catalysed by glycine cleavage system P protein (glycine dehydrogenase): LEP3755_12940; dihydrolipoyl dehydrogenase: LEP3755_57100; glycine cleavage system T protein (aminomethyltransferase): LEP3755_12970; glycine cleavage system H protein: LEP3755_12960.
- Glycolate => Glyoxylate. Glycolate + Acceptor <=> Glyoxylate + Reduced acceptor (R00476, EC 1.1.99.14). Catalysed by glycolate dehydrogenase FAD-linked subunit: LEP3755_06470; glycolate dehydrogenase FAD-binding subunit: LEP3755_40300; glycolate dehydrogenase iron-sulfur subunit: LEP3755_40290.
- L-Glutamate => L-Glutamine. ATP + L-Glutamate + Ammonia <=> ADP + Orthophosphate + L-Glutamine (R00253, EC 6.3.1.2). Catalysed by glutamine synthetase: LEP3755_26670, LEP3755_00530, LEP3755_45570, LEP3755_28840, LEP3755_41240.
- L-Glutamine + 2-Oxoglutarate => L-Glutamate. 2 L-Glutamate + 2 Oxidized ferredoxin <=> L-Glutamine + 2-Oxoglutarate + 2 Reduced ferredoxin + 2 H+ (R00021, EC 1.4.7.1). Catalysed by glutamate synthase (ferredoxin): LEP3755_25630, LEP3755_14620.
- D-Glycerate <=> 2-Hydroxy-3-oxopropanoate. D-Glycerate + NAD+ <=> 2-Hydroxy-3-oxopropanoate + NADH + H+ (R01745, EC 1.1.1.60). Catalysed by 2-hydroxy-3-oxopropionate reductase: LEP3755_27380.
- D-Glycerate <=> 2-Hydroxy-3-oxopropanoate. D-Glycerate + NADP+ <=> 2-Hydroxy-3-oxopropanoate + NADPH + H+ (R01747, EC 1.1.1.60). Catalysed by 2-hydroxy-3-oxopropionate reductase: LEP3755_27380.
- Acetate => Acetyl-CoA. ATP + Acetate + CoA <=> AMP + Diphosphate + Acetyl-CoA (R00235, EC 6.2.1.1). Catalysed by acetyl-CoA synthetase: LEP3755_61150.
- 4-Hydroxy-2-oxoglutarate <=> Pyruvate + Glyoxylate (R00470, EC 4.1.3.42). Catalysed by 2-dehydro-3-deoxyphosphogluconate aldolase / (4S)-4-hydroxy-2-oxoglutarate aldolase: LEP3755_61300.
- N-Formylderivatives => Formate. Formamide + H2O <=> Formate + Ammonia (R00524, EC 3.5.1.49). Catalysed by formamidase: LEP3755_04090, LEP3755_13120.
- N-Formylderivatives => Formate. 10-Formyltetrahydrofolate + H2O <=> Formate + Tetrahydrofolate (R00944, EC 3.5.1.10). Catalysed by formyltetrahydrofolate deformylase: LEP3755_15100.

Compounds on the reference map, across all species
Oxygen; CO2; Ammonia; Pyruvate; Acetyl-CoA; L-Glutamate; 2-Oxoglutarate; Hydrogen peroxide; Acetate; Oxaloacetate; Glycine; Succinate; Glyoxylate; Formate; L-Glutamine; L-Serine; Succinyl-CoA; Propanoyl-CoA; Glycerone phosphate; Butanoyl-CoA; (S)-Malate; Citrate; Glycolate; Hydroxypyruvate; 3-Phospho-D-glycerate; Oxalate; D-Glycerate; Glycolaldehyde; Isocitrate; Oxalyl-CoA; Acetoacetyl-CoA; cis-Aconitate; meso-Tartaric acid; 2-Phospho-D-glycerate; (S)-Methylmalonyl-CoA; Formyl-CoA; Crotonoyl-CoA; Pentanoyl-CoA; (R,R)-Tartaric acid; Dihydroxyfumarate; 2-Phosphoglycolate; 4-Hydroxy-2-oxoglutarate; 2-Hydroxy-3-oxopropanoate; D-Ribulose 1,5-bisphosphate; (R)-Methylmalonyl-CoA; Ethylene glycol; Mesaconate; 3-Ethylmalate; 3-Oxalomalate; 3-Propylmalate; Formyl phosphate; 2-Hydroxy-3-oxoadipate; 2-Hydroxy-3-oxosuccinate; trans-2,3-Epoxysuccinate; (R)-3-Hydroxybutanoyl-CoA; L-threo-3-Methylaspartate; L-Malyl-CoA; L-erythro-3-Methylmalyl-CoA; 2-Methylfumaryl-CoA; N-Formylderivatives; (2S)-Ethylmalonyl-CoA; (2S)-Methylsuccinyl-CoA; (2R)-Ethylmalonyl-CoA; D-Ribulose 1-phosphate

This pathway is Glyoxylate and dicarboxylate metabolism - Leptolyngbya sp. NIES-3755.
KEGG pathway len00630
Class: Metabolism > Carbohydrate metabolism

Modules complete in this genome
- Glycine cleavage system (M00621)

Related pathways
- Glycolysis / Gluconeogenesis; Citrate cycle (TCA cycle); Pentose phosphate pathway; Fatty acid degradation; Purine metabolism; Alanine, aspartate and glutamate metabolism; Glycine, serine and threonine metabolism; Pyruvate metabolism; Carbon fixation by Calvin cycle; Vitamin B6 metabolism; Nitrogen metabolism
